One subsystem of EMBL GEMs Saccharothrix espanaensis DSM 44229 type strain DSM 44229, a genome-scale metabolic model of Saccharothrix espanaensis DSM 44229 type strain DSM 44229: 21 reactions and 3 genes.
The model file names no subsystems; reactions are grouped by the subsystem or pathway that their identifiers have in BiGG, VMH, KEGG or MetaCyc, so a group may be only a fragment of its pathway.

1. 3-methylbutanoic acid transport via diffusion (extracellular to periplasm)
   3-Methylbutanoic acid [extracellular space] <=> 3-Methylbutanoic acid [periplasm]
   Genes: WP_015099502.1

2. 4-hydroxybenzaldehyde transport via diffusion (extracellular to periplasm)
   4-Hydroxybenzaldehyde [extracellular space] <=> 4-Hydroxybenzaldehyde [periplasm]
   Genes: WP_015099502.1

3. 4-Hydroxybenzoate transport (extracellular)
   4-Hydroxybenzoate [extracellular space] <=> 4-Hydroxybenzoate [periplasm]
   Genes: WP_015099502.1

4. Adenosine transport via diffusion (extracellular to periplasm)
   Adenosine [extracellular space] <=> Adenosine [periplasm]

5. Benzoate transport via diffusion (extracellular to periplasm)
   Benzoate [extracellular space] <=> Benzoate [periplasm]
   Genes: WP_015099502.1

6. CHOLS LPAREN ex RPAREN
   Choline sulfate [extracellular space] <=> Choline sulfate [periplasm]
   Genes: WP_015100662.1

7. Deoxyadenosine transport via diffusion (extracellular to periplasm)
   Deoxyadenosine [extracellular space] <=> Deoxyadenosine [periplasm]

8. Fatty acid (dodecanoate) transport via facilitated irreversible diffusion (extracellular to periplasm)
   Dodecanoate (n-C12:0) [extracellular space] => Dodecanoate (n-C12:0) [periplasm]

9. Guanine transport via diffusion (extracellular to periplasm)
   Guanine [extracellular space] <=> Guanine [periplasm]
   Genes: WP_015099502.1

10. 4-hydroxyphenylacetate transport via diffusion (extracellular to periplasm)
   4-Hydroxyphenylacetate [extracellular space] <=> 4-Hydroxyphenylacetate [periplasm]
   Genes: WP_015104846.1

11. Isobutyrate transport via diffusion (extracellular to periplasm)
   Isobutyrate [extracellular space] <=> Isobutyrate [periplasm]
   Genes: WP_015099502.1

12. Inosine transport via diffusion (extracellular to periplasm)
   Inosine [extracellular space] <=> Inosine [periplasm]

13. Octadecanoate transport via facilitated irreversible diffusion (extracellular to periplasm)
   Octadecanoate (n-C18:0) [extracellular space] => Octadecanoate (n-C18:0) [periplasm]

14. Octadecenoate (n-C18:1) transport via facilitated irreversible diffusion (extracellular to periplasm)
   Octadecenoate (n-C18:1) [extracellular space] => Octadecenoate (n-C18:1) [periplasm]

15. Oxalate:Formate antiporter (extracellular to periplasm)
   Oxalate [extracellular space] <=> Oxalate [periplasm]
   Genes: WP_015099502.1

16. Protoheme transport irreversible out via diffusion (periplasm to extracellular)
   Protoheme [periplasm] => Protoheme [extracellular space]

17. Toluene  outer membrane porin transport
   Toluene [extracellular space] <=> Toluene [periplasm]
   Genes: WP_015099502.1

18. Tetradecanoate transport via facilitated irreversible diffusion (extracellular to periplasm)
   Tetradecanoate (n-C14:0) [extracellular space] => Tetradecanoate (n-C14:0) [periplasm]

19. Uridine transport via diffusion (extracellular to periplasm)
   Uridine [extracellular space] <=> Uridine [periplasm]

20. Vanillin transport via diffusion  extracellular to periplasm
   Vanillin [extracellular space] <=> Vanillin [periplasm]

21. Vanillate transport via diffusion  extracellular to periplasm
   Vanillate [extracellular space] <=> Vanillate [periplasm]

Subsystem: Transport, Outer Membrane